Organism: Hydnomerulius pinastri MD-312. Proteins placed by automatic annotation (unreviewed entries).

Sub-pathway: alpha-D-mannose 1-phosphate from D-fructose 6-phosphate
Step 1 of 2: mannose-6-phosphate isomerase (EC 5.3.1.8). Genes: HYDPIDRAFT_93144 (A0A0C9VY11)
  D-mannose 6-phosphate = D-fructose 6-phosphate [RHEA:12356]
Step 2 of 2: phosphomannomutase (EC 5.4.2.8). Genes: HYDPIDRAFT_95382 (A0A0C9WCY9)
  alpha-D-mannose 1-phosphate = D-mannose 6-phosphate [RHEA:11140]

Pathway: GDP-alpha-D-mannose biosynthesis (nucleotide-sugar biosynthesis) in Hydnomerulius pinastri MD-312.
